Pathway: Pentose phosphate pathway - Dendrobates tinctorius (dyeing poison frog)
KEGG pathway dtc00030
Organism: Dendrobates tinctorius (dyeing poison frog) (Eukaryotes > Animals > Amphibians > Anura)
Projected from a reference pathway through KEGG orthologs, so not all of it need apply to this organism.
Class: Metabolism > Carbohydrate metabolism

The pentose phosphate pathway is a process of glucose turnover that produces NADPH as reducing equivalents and pentoses as essential parts of nucleotides. There are two different phases in the pathway. One is irreversible oxidative phase in which glucose-6P is converted to ribulose-5P by oxidative decarboxylation, and NADPH is generated. The other is reversible non-oxidative phase in which phosphorylated sugars are interconverted to generate xylulose-5P, ribulose-5P, and ribose-5P. Phosphoribosyl pyrophosphate (PRPP) formed from ribose-5P is an activated compound used in the biosynthesis of histidine and purine/pyrimidine nucleotides. This pathway map also shows the Entner-Doudoroff pathway where 6-P-gluconate is dehydrated and then cleaved into pyruvate and glyceraldehyde-3P.

## Pentose phosphate pathway, oxidative phase, glucose-6P => ribulose-5P (module M00006, complete in this genome)
1. beta-D-Glucose 6-phosphate => D-Glucono-1,5-lactone 6-phosphate. beta-D-Glucose 6-phosphate + NADP+ <=> D-Glucono-1,5-lactone 6-phosphate + NADPH + H+ (R02736, EC 1.1.1.363, 1.1.1.49). Catalysed by glucose-6-phosphate 1-dehydrogenase: G6PD (141101680); hexose-6-phosphate dehydrogenase: H6PD (141097875). Alternatively: beta-D-Glucose 6-phosphate + NAD+ <=> D-Glucono-1,5-lactone 6-phosphate + NADH + H+ (R10907, EC 1.1.1.363). Catalysed by glucose-6-phosphate 1-dehydrogenase: G6PD.
2. D-Glucono-1,5-lactone 6-phosphate => 6-Phospho-D-gluconate. D-Glucono-1,5-lactone 6-phosphate + H2O <=> 6-Phospho-D-gluconate (R02035, EC 3.1.1.31). Catalysed by 6-phosphogluconolactonase: PGLS (141100318); hexose-6-phosphate dehydrogenase: H6PD.
3. 6-Phospho-D-gluconate => D-Ribulose 5-phosphate. 6-Phospho-D-gluconate + NADP+ <=> D-Ribulose 5-phosphate + CO2 + NADPH + H+ (R01528, EC 1.1.1.44). Catalysed by 6-phosphogluconate dehydrogenase: 141097665. Alternatively: 6-Phospho-D-gluconate + NAD+ <=> D-Ribulose 5-phosphate + CO2 + NADH + H+ (R10221, EC 1.1.1.343). Catalysed by 6-phosphogluconate dehydrogenase: 141097665.

## Pentose phosphate pathway (Pentose phosphate cycle) (module M00004, partly present)
1. beta-D-Glucose 6-phosphate => D-Glucono-1,5-lactone 6-phosphate. Reaction R02736 (G6PD, H6PD), as in step 1 of module M00006. Alternatively: Reaction R10907 (G6PD), as in step 1 of module M00006.
2. D-Glucono-1,5-lactone 6-phosphate => 6-Phospho-D-gluconate. Reaction R02035 (PGLS, H6PD), as in step 2 of module M00006.
3. 6-Phospho-D-gluconate => D-Ribulose 5-phosphate. Reaction R01528 (141097665), as in step 3 of module M00006. Alternatively: Reaction R10221 (141097665), as in step 3 of module M00006.
4. D-Ribulose 5-phosphate <=> D-Xylulose 5-phosphate (R01529, EC 5.1.3.1). Catalysed by ribulose-phosphate 3-epimerase: RPE (141056747).
5. From the product of step 3: D-Ribulose 5-phosphate <=> D-Ribose 5-phosphate. Reaction R01056. No gene is listed for this step.
6. D-Ribose 5-phosphate + D-Xylulose 5-phosphate <=> Sedoheptulose 7-phosphate + D-Glyceraldehyde 3-phosphate. Sedoheptulose 7-phosphate + D-Glyceraldehyde 3-phosphate <=> D-Ribose 5-phosphate + D-Xylulose 5-phosphate (R01641, EC 2.2.1.1). Catalysed by transketolase: TKT (141088219), TKTL1 (141101621).
7. Sedoheptulose 7-phosphate + D-Glyceraldehyde 3-phosphate <=> D-Erythrose 4-phosphate + D-Fructose 6-phosphate (R08575, EC 2.2.1.2). Catalysed by transaldolase: TALDO1 (141058226).
8. D-Erythrose 4-phosphate + D-Xylulose 5-phosphate <=> D-Fructose 6-phosphate + D-Glyceraldehyde 3-phosphate. D-Fructose 6-phosphate + D-Glyceraldehyde 3-phosphate <=> D-Erythrose 4-phosphate + D-Xylulose 5-phosphate (R01067, EC 2.2.1.1). Catalysed by transketolase: TKT, TKTL1.
9. D-Fructose 6-phosphate <=> alpha-D-Glucose 6-phosphate. alpha-D-Glucose 6-phosphate <=> D-Fructose 6-phosphate (R13199, EC 5.3.1.9). Catalysed by glucose-6-phosphate isomerase: GPI (141097765).
10. alpha-D-Glucose 6-phosphate <=> beta-D-Glucose 6-phosphate (R02739, EC 5.3.1.9). Catalysed by glucose-6-phosphate isomerase: GPI.

## Further reactions
  D-Fructose 6-phosphate => D-Fructose 1,6-bisphosphate. ATP + D-Fructose 6-phosphate <=> ADP + D-Fructose 1,6-bisphosphate (R00756, EC 2.7.1.11). Catalysed by 6-phosphofructokinase 1: 141049869, PFKM (141091252), PFKP (141095574).
  D-Fructose 1,6-bisphosphate <=> D-Glyceraldehyde 3-phosphate. D-Fructose 1,6-bisphosphate <=> Glycerone phosphate + D-Glyceraldehyde 3-phosphate (R01068, EC 4.1.2.13). Catalysed by fructose-bisphosphate aldolase, class I: ALDOA (141050738), ALDOC (141080367), 141100091.
  D-Ribose 5-phosphate <=> 5-Phospho-alpha-D-ribose 1-diphosphate. ATP + D-Ribose 5-phosphate <=> AMP + 5-Phospho-alpha-D-ribose 1-diphosphate (R01049, EC 2.7.6.1). Catalysed by ribose-phosphate pyrophosphokinase: 141052675, PRPS2 (141098401).
  alpha-D-Glucose 6-phosphate <=> beta-D-Fructose 6-phosphate (R02740, EC 5.3.1.9). Catalysed by glucose-6-phosphate isomerase: GPI.
  D-Gluconic acid => 6-Phospho-D-gluconate. ATP + D-Gluconic acid <=> ADP + 6-Phospho-D-gluconate (R01737, EC 2.7.1.12). Catalysed by gluconokinase: IDNK (141049508).
  D-Glycerate => 2-Phospho-D-glycerate. D-Glycerate + ATP <=> 2-Phospho-D-glycerate + ADP (R08572, EC 2.7.1.165). Catalysed by glycerate 2-kinase: GLYCTK (141077477).
  D-Ribose <=> D-Ribose 5-phosphate. ATP + D-Ribose <=> ADP + D-Ribose 5-phosphate (R01051, EC 2.7.1.15). Catalysed by ribokinase: RBKS (141060060).
  alpha-D-Ribose 1-phosphate <=> D-Ribose 5-phosphate (R01057, EC 5.4.2.2, 5.4.2.7). Catalysed by phosphoglucomutase / phosphopentomutase: PGM2 (141075850).
  Sedoheptulose => Sedoheptulose 7-phosphate. ATP + Sedoheptulose <=> ADP + Sedoheptulose 7-phosphate (R01844, EC 2.7.1.14). Catalysed by sedoheptulokinase: SHPK (141079270).
  2-Deoxy-D-ribose 1-phosphate <=> 2-Deoxy-D-ribose 5-phosphate (R02749, EC 5.4.2.7). Catalysed by phosphoglucomutase / phosphopentomutase: PGM2.
  2-Deoxy-D-ribose 5-phosphate <=> D-Glyceraldehyde 3-phosphate. 2-Deoxy-D-ribose 5-phosphate <=> D-Glyceraldehyde 3-phosphate + Acetaldehyde (R01066, EC 4.1.2.4). Catalysed by deoxyribose-phosphate aldolase: DERA (141077877).
  Deoxyribose <=> 2-Deoxy-D-ribose 5-phosphate. 2-Deoxy-D-ribose 5-phosphate + ADP <=> Deoxyribose + ATP (R02750, EC 2.7.1.15). Catalysed by ribokinase: RBKS.

## Modules complete in this genome
  PRPP biosynthesis, ribose-5P => PRPP (M00005)
  Pentose phosphate pathway, oxidative phase, glucose-6P => ribulose-5P (M00006)
